Arachidonate 12-lipoxygenase, 12R-type (Arachidonate 15-lipoxygenase, ALOX15, UniProt F1MCH9)

Organism: Bos taurus
EC: 1.13.11.33; 1.13.11.31

Reactions catalysed:
Arachidonic acid + Oxygen => 12(R)-HPETE

Function:
Non-heme iron-containing dioxygenase that catalyzes the stereo-specific peroxidation of free and esterified polyunsaturated fatty acids generating a spectrum of bioactive lipid mediators. Converts arachidonic acid into 12-hydroperoxyeicosatetraenoic acid/12-HPETE and 15-hydroperoxyeicosatetraenoic acid/15-HPETE. Also converts linoleic acid to 13-hydroperoxyoctadecadienoic acid. May also act on (12S)-hydroperoxyeicosatetraenoic acid/(12S)-HPETE to produce hepoxilin A3. Probably plays an important role in the immune and inflammatory responses. Through the oxygenation of membrane-bound phosphatidylethanolamine in macrophages may favor clearance of apoptotic cells during inflammation by resident macrophages and prevent an autoimmune response associated with the clearance of apoptotic cells by inflammatory monocytes. In parallel, may regulate actin polymerization which is crucial for several biological processes, including macrophage function. May also regulate macrophage function through regulation of the peroxisome proliferator activated receptor signaling pathway. Finally, it is also involved in the cellular response to IL13/interleukin-13. In addition to its role in the immune and inflammatory responses, may play a role in epithelial wound healing in the cornea maybe through production of lipoxin A4. May also play a role in endoplasmic reticulum stress response and the regulation of bone mass.